Thiamine biosynthesis in Clostridium ultunense Esp

Genome GCF_900120235.1 (Tissierellia); 1 of 11 orthologous groups present.

- ThiN, Thiamine pyrophosphokinase (COG1564; EC 2.7.6.2): CUESP1_RS07415 (WP_109840588.1, 215 aa)
  thiamine + ATP = thiamine diphosphate + AMP + H(+)
Not found in this genome: ThiC (COG0422), ThiD (COG0351), ThiS (COG2104), ThiE (COG0352), ThiI (COG0301), ThiG (COG2022), ThiH (COG1060), ThiL (COG0611), ThiM (COG2145), ThiR (COG1992)
